Butanoate metabolism in Roseomonas gilardii U14 5
Subsystem of EMBL GEMs Roseomonas gilardii U14 5, a genome-scale metabolic model of Roseomonas gilardii U14 5. It holds 5 reactions and 5 genes.
The model file names no subsystems; reactions are grouped by the subsystem or pathway that their identifiers have in BiGG, VMH, KEGG or MetaCyc, so a group may be only a fragment of its pathway.

1. Acetoin dehydrogenase (ACTD), EC 1.1.1.303
   NAD+ + R Acetoin => H+ + NADH + Diacetyl  (cytosol)
   Genes: WP_075800472.1

2. Acetoin dehydrogenase (ACTDa)
   NADP+ + R Acetoin => H+ + NADPH + Diacetyl  (cytosol)
   Genes: WP_075800472.1

3. Butyrate kinase (BUTKr), EC 2.7.2.7
   ATP + Butyrate (n-C4:0) => ADP + Butanoyl phosphate  (cytosol)

4. Phosphate butyryltransferase (PBUTT), EC 2.3.1.19
   Butanoyl-CoA + Phosphate <=> CoA + Butanoyl phosphate  (cytosol)
   Genes: WP_075799590.1

5. HCO3 equilibration reaction (HCO3E), EC 4.2.1.1
   CO2 + H2O <=> H+ + Bicarbonate  (cytosol)
   Genes: WP_075797251.1 or WP_075797560.1 or WP_075798490.1 (can also be spontaneous)

Genes: WP_075800472.1, WP_075797251.1, WP_075797560.1, WP_075798490.1, WP_075799590.1